Chromatin organisation > nucleosome remodeling > other chromatin remodeling activities > SSO1653-like group > chromatin remodeling factor (ERCC6)
Eucalyptus grandis, MapMan bin assignment (PLAZA 5.0)

Identifier: 12.4.8.2.3
Parent bin: Chromatin organisation > nucleosome remodeling > other chromatin remodeling activities > SSO1653-like group

Genes assigned to this bin (5):
Eucgr.C01558, LOC104416020, LOC104426565, LOC104439267, LOC104440779
